Pathway: Pentose and glucuronate interconversions - Pseudomonas aeruginosa SCV20265
KEGG pathway paes00040
Organism: Pseudomonas aeruginosa SCV20265 (Prokaryotes > Bacteria > other Gammaproteobacteria > Pseudomonas)
The steps and any description are KEGG's general ones. This genome's genes are matched to them by orthology.
Class: Metabolism > Carbohydrate metabolism

## Reactions
- UDP-glucose <=> UDP-glucuronate. UDP-glucose + H2O + 2 NAD+ <=> UDP-glucuronate + 2 NADH + 2 H+ (R00286, EC 1.1.1.22). Catalysed by UDPglucose 6-dehydrogenase: SCV20265_1503, SCV20265_3369.
- D-Xylulose <=> D-Xylulose 5-phosphate. ATP + D-Xylulose <=> ADP + D-Xylulose 5-phosphate (R01639, EC 2.7.1.17). Catalysed by xylulokinase: SCV20265_2977.
- D-Glucose 1-phosphate => UDP-glucose. UTP + D-Glucose 1-phosphate <=> Diphosphate + UDP-glucose (R00289, EC 2.7.7.9). Catalysed by UTP--glucose-1-phosphate uridylyltransferase: SCV20265_3368.
- 2,5-Dioxopentanoate => 2-Oxoglutarate. 2,5-Dioxopentanoate + NADP+ + H2O <=> 2-Oxoglutarate + NADPH + H+ (R00264, EC 1.2.1.26). Catalysed by 2,5-dioxopentanoate dehydrogenase: SCV20265_3157, SCV20265_4161.
- D-Ribulose 5-phosphate <=> D-Xylulose 5-phosphate (R01529, EC 5.1.3.1). Catalysed by ribulose-phosphate 3-epimerase: SCV20265_0638.
- D-Ribulose 1-phosphate <=> Glycerone phosphate + Glycolaldehyde (R12696, EC 4.1.2.17). Catalysed by L-fuculose-phosphate aldolase: SCV20265_0228.

## Compounds on the reference map, across all species
Pyruvate; 2-Oxoglutarate; UDP-glucose; D-Glucose 1-phosphate; Glycerone phosphate; Glycerol; UDP-glucuronate; D-Xylose; D-Glucuronate; D-Ribulose 5-phosphate; 2-Dehydro-3-deoxy-D-gluconate; D-Arabinose; D-Xylulose 5-phosphate; L-Arabinose; Glycolaldehyde; D-Ribulose; D-Xylulose; L-Xylulose; D-Galacturonate; Xylitol; 2,5-Dioxopentanoate; Pectate; Ribitol; D-Lyxose; D-Xylonate; L-Ribulose; D-Mannonate; L-Arabitol; D-Tagaturonate; 3-Dehydro-L-gulonate; Pectin; CDP-ribitol; L-Gulonate; D-Altronate; D-Fructuronate; D-Ribitol 5-phosphate; L-Ribulose 5-phosphate; L-Lyxose; D-Arabitol; D-Xylonolactone; Digalacturonate; L-Glyceraldehyde; D-Xylono-1,4-lactone; beta-D-Glucuronoside; L-Xylulose 5-phosphate; 2-Dehydro-3-deoxy-D-xylonate; 5-Dehydro-4-deoxy-D-glucuronate; (4S)-4,6-Dihydroxy-2,5-dioxohexanoate; (4R,5S)-4,5,6-Trihydroxy-2,3-dioxohexanoate; D-Glucuronate 1-phosphate; L-Xylonate; L-Lyxonate; 4-(4-Deoxy-alpha-D-gluc-4-enuronosyl)-D-galacturonate; L-Xylulose 1-phosphate; 3-Dehydro-L-gulonate 6-phosphate; L-Galactonate; 2-Dehydro-3-deoxy-L-galactonate; 3,6-Anhydro-alpha-L-galactopyranose; 3,6-Anhydro-L-galactonate; D-Ribulose 1-phosphate; 4-Deoxy-L-threo-hex-4-enopyranuronate

## Related pathways
- Glycolysis / Gluconeogenesis; Citrate cycle (TCA cycle); Pentose phosphate pathway; Galactose metabolism; Ascorbate and aldarate metabolism; Amino sugar and nucleotide sugar metabolism; Glycerolipid metabolism; Inositol phosphate metabolism; Riboflavin metabolism
